Agtr1b
Organism: Rattus norvegicus (translated from human by orthology)
Identifier: P29089
Protein name: Type-1 angiotensin II receptor B

Regulation collected from pathway and interaction resources:
Agt (Angiotensinogen) activates Agtr1b [CellCall, CellChatDB, CellPhoneDB, CellTalkDB, Fantom5, Guide2Pharma, HPMR, HPRD, ICELLNET, KEGG, Ramilowski2015, SIGNOR, SPIKE, Wang, connectomeDB2020, iTALK, scConnect; PMID 10993080, 10193788, 12006574, 21464395, 15930094, 9797979, 16597412, 17346243, 16189514]
Arrb1 activates Agtr1b [Cui2007, HPRD, SPIKE, Wang; PMID 11579203, 17498700]
Raf1 acts on Agtr1b [HPRD, InnateDB, PhosphoPoint; PMID 8753867, 11226259]
Egfr acts on Agtr1b [HPRD, PhosphoPoint; PMID 12522132]
Grk2 inhibits Agtr1b [Cui2007, HPRD, PhosphoPoint, Wang; PMID 8662816]
Grk3 acts on Agtr1b [HPRD, PhosphoPoint; PMID 8662816]
Grk5 acts on Agtr1b [HPRD, PhosphoPoint; PMID 8662816]
Hras (GTPase HRas) acts on Agtr1b [CellTalkDB, Fantom5, HPRD, Ramilowski2015, connectomeDB2020, iTALK; PMID 8753867]
Jak2 (Tyrosine-protein kinase JAK2) acts on Agtr1b [HPRD, PhosphoPoint; PMID 7746328]
Mapk1 acts on Agtr1b [InnateDB, PhosphoPoint; PMID 11226259]
Mas1 (Proto-oncogene Mas) inhibits Agtr1b [SIGNOR; PMID 15809376]
Src (Proto-oncogene tyrosine-protein kinase Src) acts on Agtr1b [HPRD, PhosphoSite, iPTMnet, phosphoELM; PMID 9516477]
Signalling regulators without a cited paper, each acts on Agtr1b: Mapk3 [PhosphoPoint]; Uba52l1 [Fantom5, iTALK]
Signalling regulators without a cited paper, each activates Agtr1b: Tgfb1 [Wang]
Sp1 (Transcription factor Sp1) activates (majority of sources) or inhibits Agtr1b [DoRothEA-A, ExTRI, HTRI, HTRIdb, NTNU.Curated, PAZAR, RegNetwork, TRED, TRRUST, DoRothEA confidence A; PMID 11072083, 11416035, 11779634, 15507319, 18443233, 19129260, 22282354, 23475749]
Creb1 (Cyclic AMP-responsive element-binding protein 1) induces transcription of Agtr1b [ExTRI, NTNU.Curated; PMID 11108142, 24244341]
Sp3 induces transcription of Agtr1b [DoRothEA-A, ExTRI, HTRI, HTRIdb, PAZAR, RegNetwork, TRED, TRRUST, DoRothEA confidence A; PMID 11779634, 15507319]
A0A8I5ZW83 induces transcription of Agtr1b [ExTRI, NTNU.Curated; PMID 22282354]
A6HC66 induces transcription of Agtr1b [TRRUST, DoRothEA confidence D; PMID 15718424]
Elk1 (ETS domain-containing protein Elk-1) induces transcription of Agtr1b [ExTRI, NTNU.Curated; PMID 24244341]
Etv4 induces transcription of Agtr1b [DoRothEA-A, HTRI, HTRIdb, RegNetwork, TRED, TRRUST, DoRothEA confidence A; PMID 8206588]
Snd1 (Staphylococcal nuclease domain-containing protein 1) induces transcription of Agtr1b [TRRUST; PMID 18603592]
Binding partners, no direction known: A6KBC5 [BioGRID, HPRD; PMID 10993080]; A6KT36 [HPRD, InnateDB; PMID 15452121]; Aplnr [HINT, IntAct; PMID 21412239, 22935142]; Arrb2 [BioGRID, HINT, HPRD, InnateDB; PMID 15611106, 11226259, 28298427, 33339432, 11279203]; Rab5a [BioGRID, HPRD, SPIKE; PMID 11682489, 20943774, 16189514]; Rab5a [BioGRID, HPRD, SPIKE; PMID 11682489, 20943774, 16189514]